A KEGG organism pathway
Organism: Scylla paramamosain (green mud crab) (Eukaryotes > Animals > other Arthropods > Crustaceans)
The steps and any description are KEGG's general ones. This genome's genes are matched to them by orthology.
Only part of this genome's gene assignments is listed here.

[Interactions and regulation (reference wiring, genes placed by orthology)]
- Pi3K21B indirectly activates Akt.
- Myd88 activates 135110445 [IRAK4].
- 135110445 [IRAK4] activates 135092485 [TRAF6].
- 135092485 [TRAF6] activates 135108482 [MAP3K7].
- 135108482 [MAP3K7] activates IKKbeta, lic and 135104382 [MAP2K4] by phosphorylation.
- IKKbeta phosphorylates 135094511 [NFKBIA].
- 135104382 [MAP2K4] phosphorylates bsk.
- bsk phosphorylates 135096264 [JUN].
- lic phosphorylates 135105563 [P38].
- 135105563 [P38] activates 135096264 [JUN].
- Myd88 activates 135092485 [TRAF6].
- 135112695 [MAP3K7IP1] binds 135108482 [MAP3K7].
- 135092485 [TRAF6] activates 135108482 [MAP3K7].
- Dsor1 phosphorylates rl.
- rl activates 135096264 [JUN].
- 135110445 [IRAK4] binds 135092485 [TRAF6].

[Genes]
- Pi3K21B (135108159): phosphoinositide-3-kinase regulatory subunit alpha/beta/delta [K02649]
- 135092485: TNF receptor-associated factor 6 [K03175; EC 2.3.2.27]
- Dsor1 (135105727): mitogen-activated protein kinase kinase 1 [K04368; EC 2.7.12.2]
- rl (135108514): mitogen-activated protein kinase 1/3 [K04371; EC 2.7.11.24]
- 135099718: caspase 8 [K04398; EC 3.4.22.61]
- 135112695: TAK1-binding protein 1 [K04403]
- 135108482: mitogen-activated protein kinase kinase kinase 7 [K04427; EC 2.7.11.25]
- 135104382: mitogen-activated protein kinase kinase 4 [K04430; EC 2.7.12.2]
- lic (135112182): mitogen-activated protein kinase kinase 3 [K04432; EC 2.7.12.2]
- bsk (135103725): mitogen-activated protein kinase 8/9/10 (c-Jun N-terminal kinase) [K04440; EC 2.7.11.24]
- 135105563: p38 MAP kinase [K04441; EC 2.7.11.24]
- 135096264: transcription factor AP-1 [K04448]
- Akt (135106742): RAC serine/threonine-protein kinase [K04456; EC 2.7.11.1]
- Myd88 (135108316): myeloid differentiation primary response protein MyD88 [K04729]
- 135110445: interleukin-1 receptor-associated kinase 4 [K04733; EC 2.7.11.1]
- 135094511: NF-kappa-B inhibitor alpha [K04734]
- 135094525: toll-interacting protein [K05402]
- IKKepsilon (135113715): TANK-binding kinase 1 [K05410; EC 2.7.11.10]
- IKKbeta (135094968): inhibitor of nuclear factor kappa-B kinase subunit beta [K07209; EC 2.7.11.10]

Name of this pathway: Toll-like receptor signaling pathway - Scylla paramamosain (green mud crab)
KEGG pathway sprm04620
Class: Organismal Systems > Immune system
